Carbohydrate metabolism > oxidative pentose phosphate pathway > non-oxidative phase > transketolase
Lonicera japonica, MapMan bin assignment (PLAZA 5.0)

Identifier: 3.9.2.3
Parent bin: Carbohydrate metabolism > oxidative pentose phosphate pathway > non-oxidative phase

Genes assigned to this bin (2):
- Lj3A882T71
- Lj7A531T52
